Organism: Cucumis sativus
Source: MapMan bin assignment (MapMan store resource 536)

Core components (7):
csav3_1g007020, csav3_1g045340, csav3_1g045350, csav3_3g011740, csav3_6g023930, csav3_7g031760, csav3_ung002030

Components (15):
csav3_6g040490, csav3_2g008750, csav3_2g035720, csav3_5g031590, csav3_1g014600, csav3_2g002010, csav3_3g004310, csav3_1g014350, csav3_4g021980, csav3_2g007640, csav3_2g016150, csav3_5g036520, csav3_3g030260, csav3_6g049830, csav3_7g031820

Recruitment to (1):
csav3_3g046890

MapMan bin: RNA processing > pre-RNA splicing > spliceosome-associated non-snRNP MOS4-associated complex (MAC)
Identifier: 16.1.3
Parent bin: RNA processing > pre-RNA splicing
Child terms with annotated genes: RNA processing > pre-RNA splicing > spliceosome-associated non-snRNP MOS4-associated complex (MAC) > core components (7); RNA processing > pre-RNA splicing > spliceosome-associated non-snRNP MOS4-associated complex (MAC) > associated components (15); RNA processing > pre-RNA splicing > spliceosome-associated non-snRNP MOS4-associated complex (MAC) > recruitment to spliceosome (1)
